A KEGG organism pathway
Organism: Dendrobium catenatum (Eukaryotes > Plants > Monocots > Orchid family)
Derived from the reference map by orthology, which does not show that the pathway is active here.

[Reaction sequence 1 (genes listed for only part of it)]
Step 1: Palmitoyl-CoA => 3-Dehydrosphinganine. Palmitoyl-CoA + L-Serine <=> 3-Dehydrosphinganine + CoA + CO2 (R01281, EC 2.3.1.50). Catalysed by serine palmitoyltransferase: 110111819, 110100894.
Step 2: 3-Dehydrosphinganine => Sphinganine. Sphinganine + NADP+ <=> 3-Dehydrosphinganine + NADPH + H+ (R02978, EC 1.1.1.102). Catalysed by 3-dehydrosphinganine reductase: 110106640, 110108349, 110101786.
Step 3: Sphinganine => Dihydroceramide. Reaction R06517. No gene is listed for this step.
Step 4: Dihydroceramide => N-Acylsphingosine. Dihydroceramide + 2 Ferrocytochrome b5 + Oxygen + 2 H+ <=> N-Acylsphingosine + 2 Ferricytochrome b5 + 2 H2O (R06519, EC 1.14.19.17). Catalysed by sphingolipid 4-desaturase/C4-monooxygenase: 110104929.
Step 5: N-Acylsphingosine => Sphingosine. N-Acylsphingosine + H2O <=> Fatty acid + Sphingosine (R01494, EC 3.5.1.23). Catalysed by neutral ceramidase: 110097537, 110095597.

[Reaction sequence 2]
Step 1: Sphingosine => Sphingosine 1-phosphate. Sphingosine + ATP <=> Sphingosine 1-phosphate + ADP (R01926, EC 2.7.1.91). Catalysed by sphingosine kinase: 110098961, 110106486, 110099778.
Step 2: Sphingosine 1-phosphate => Ethanolamine phosphate. Sphingosine 1-phosphate <=> Ethanolamine phosphate + Hexadecenal (R06516, EC 4.1.2.27). Catalysed by sphinganine-1-phosphate aldolase: 110116222.

[Further reactions]
* Dihydroceramide => Sphinganine. Dihydroceramide + H2O <=> Fatty acid + Sphinganine (R06518, EC 3.5.1.23). Catalysed by dihydroceramidase: 110101126, 110093076; neutral ceramidase: 110097537, 110095597.
* Sphinganine => Sphinganine 1-phosphate. ATP + Sphinganine <=> ADP + Sphinganine 1-phosphate (R02976, EC 2.7.1.91). Catalysed by sphingosine kinase: 110098961, 110106486, 110099778.
* Sphinganine 1-phosphate => Ethanolamine phosphate. Sphinganine 1-phosphate <=> Ethanolamine phosphate + Hexadecanal (R02464, EC 4.1.2.27). Catalysed by sphinganine-1-phosphate aldolase: 110116222.
* Sphinganine => Phytosphingosine. Sphinganine + 2 Ferrocytochrome b5 + Oxygen + 2 H+ <=> Phytosphingosine + 2 Ferricytochrome b5 + H2O (R06525, EC 1.14.18.5). Catalysed by sphinganine C4-monooxygenase: 110114549, 110114559, 110110402, 110108769, 110108770, 110108771, 110108772, 110107881.
* Phytoceramide => Phytosphingosine. Phytoceramide + H2O <=> Fatty acid + Phytosphingosine (R06528, EC 3.5.1.23). Catalysed by neutral ceramidase: 110097537, 110095597.
* Dihydroceramide => Phytoceramide. Dihydroceramide + 2 Ferrocytochrome b5 + Oxygen + 2 H+ <=> Phytoceramide + 2 Ferricytochrome b5 + H2O (R06526, EC 1.14.18.5). Catalysed by sphinganine C4-monooxygenase: 110114549, 110114559, 110110402, 110108769, 110108770, 110108771, 110108772, 110107881.
* N-Acylsphingosine => Ceramide 1-phosphate. ATP + N-Acylsphingosine <=> ADP + Ceramide 1-phosphate (R01495, EC 2.7.1.138). Catalysed by ceramide kinase: 110107797.
* Digalactosylceramide => Galactosylceramide. Digalactosylceramide + H2O <=> Galactosylceramide + D-Galactose (R04019, EC 3.2.1.22). Catalysed by alpha-galactosidase: 110108280, 110094537, 110115543.
* Glucosylceramide => N-Acylsphingosine. Glucosylceramide + H2O <=> D-Glucose + N-Acylsphingosine (R01498, EC 3.2.1.45). Catalysed by non-lysosomal glucosylceramidase: 110106679, 110113188, 110108186.
* Lactosylceramide => Glucosylceramide. Lactosylceramide + H2O <=> Glucosylceramide + D-Galactose (R03355, EC 3.2.1.23). Catalysed by beta-galactosidase: 110101389; beta-galactosidase: 110115366.
* Gangliotriaosylceramide-II3 sulfate => Lactosylceramide sulfate. Gangliotriaosylceramide-II3 sulfate + H2O <=> Lactosylceramide sulfate + N-Acetyl-D-galactosamine (R12963, EC 3.2.1.52). Catalysed by hexosaminidase: 110093451, 110105956, 110095258, 110105219.
* Globoside => alpha-D-Galactosyl-(1->4)-beta-D-galactosyl-(1->4)-beta-D-glucosyl-(1<->1)-ceramide. alpha-D-Galactosyl-(1->4)-beta-D-galactosyl-(1->4)-beta-D-glucosyl-(1<->1)-ceramide + N-Acetyl-D-galactosamine <=> Globoside + H2O (R04184, EC 3.2.1.52). Catalysed by hexosaminidase: 110093451, 110105956, 110095258, 110105219.
* alpha-D-Galactosyl-(1->4)-beta-D-galactosyl-(1->4)-beta-D-glucosyl-(1<->1)-ceramide => Lactosylceramide. alpha-D-Galactosyl-(1->4)-beta-D-galactosyl-(1->4)-beta-D-glucosyl-(1<->1)-ceramide + H2O <=> D-Galactose + Lactosylceramide (R03618, EC 3.2.1.22). Catalysed by alpha-galactosidase: 110108280, 110094537, 110115543.
* D-Galactosyl-N-acetyl-D-galactosaminyl-(N-acetylneuraminyl)-D-galactosyl-D-glucosylceramide => N-Acetyl-D-galactosaminyl-(N-acetylneuraminyl)-D-galactosyl-D-glucosylceramide. D-Galactosyl-N-acetyl-D-galactosaminyl-(N-acetylneuraminyl)-D-galactosyl-D-glucosylceramide + H2O <=> N-Acetyl-D-galactosaminyl-(N-acetylneuraminyl)-D-galactosyl-D-glucosylceramide + D-Galactose (R04633, EC 3.2.1.23). Catalysed by beta-galactosidase: 110115366.
* N-Acetyl-D-galactosaminyl-(N-acetylneuraminyl)-D-galactosyl-D-glucosylceramide => GM3. N-Acetyl-D-galactosaminyl-(N-acetylneuraminyl)-D-galactosyl-D-glucosylceramide + H2O <=> GM3 + N-Acetyl-D-galactosamine (R04586, EC 3.2.1.52). Catalysed by hexosaminidase: 110093451, 110105956, 110095258, 110105219.
* GA1 => GA2. GA1 + H2O <=> GA2 + D-Galactose (R05112, EC 3.2.1.23). Catalysed by beta-galactosidase: 110115366.
* GA2 => Lactosylceramide. GA2 + H2O <=> Lactosylceramide + N-Acetyl-D-galactosamine (R03492, EC 3.2.1.52). Catalysed by hexosaminidase: 110093451, 110105956, 110095258, 110105219.
* D-Glucosylsphingosine => Sphingosine. D-Glucosylsphingosine + H2O <=> D-Glucose + Sphingosine (R13178, EC 3.2.1.45). Catalysed by non-lysosomal glucosylceramidase: 110106679, 110113188, 110108186.

[Other genes on the map]
* 110107362: proactivator polypeptide-like 1 isoform X1 [K12382]
* 110098445: uncharacterized protein LOC110098445 [K12382]
* 110096595: uncharacterized protein LOC110096595 [K12382]

This pathway is Sphingolipid metabolism - Dendrobium catenatum.
KEGG pathway dct00600
Class: Metabolism > Lipid metabolism

[Modules complete in this genome]
* Sphingosine biosynthesis (M00099)
* Sphingosine degradation (M00100)
* Ceramide biosynthesis (M00094)
